beta-Lactam resistance - Edwardsiella anguillarum
KEGG pathway ete01501
Organism: Edwardsiella anguillarum (Prokaryotes > Bacteria > Enterobacteria > Edwardsiella)
Projected from a reference pathway through KEGG orthologs, so not all of it need apply to this organism.
Class: Human Diseases > Drug resistance: antimicrobial

Interactions and regulation (reference wiring, genes placed by orthology):
  Key: -> activation, -| inhibition, => induced expression, =| repressed expression, --- binding, -+- dissociation, ..> indirect effect, -/- lost interaction, ... state change.
  ETEE_1689 [ompF] -> beta-Lactam antibiotics
  beta-Lactam antibiotics -| mrcA; mrdA; ftsI; the complex of ETEE_2953 [acrB] + ETEE_2954 [acrA] + tolC
  beta-Lactam antibiotics -> ampG; mppA group (mppA, oppA, oppB, oppC, oppD, oppF) (indirect effect)
  mppA group -> nagZ (indirect effect)
  ampG -> nagZ (indirect effect)

Genes:
  ETEE_1689: Outer membrane protein C precursor (Porin ompC) (Porin ompk36) [K09476]
  ampG (ETEE_2930): AmpG protein [K08218]
  nagZ (ETEE_3931): Beta N-acetyl-glucosaminidase [K01207; EC 3.2.1.52]
  mppA (ETEE_3902): Periplasmic Murein Peptide-Binding Protein MppA [K15580]
  oppA (ETEE_2024): Oligopeptide ABC transporter, periplasmic oligopeptide-binding protein OppA [K15580]
  oppA (ETEE_3514): Oligopeptide ABC transporter, periplasmic oligopeptide-binding protein OppA [K15580]
  oppB (ETEE_3515): Oligopeptide transport system permease protein OppB [K15581]
  oppC (ETEE_3516): Oligopeptide transport system permease protein OppC [K15582]
  oppD (ETEE_3517): Oligopeptide transport system permease protein OppB [K15583]
  oppF (ETEE_3518): Oligopeptide transport ATP-binding protein OppF [K10823]
  ETEE_2954: Membrane fusion protein of RND family multidrug efflux pump [K03585]
  ETEE_2953: RND family, acridine/multidrug efflux pump [K18138]
  tolC (ETEE_1950): outer membrane protein TolC [K12340]
  mrcA (ETEE_1495): Multimodular transpeptidase-transglycosylase [K05366; EC 2.4.99.28, 3.4.16.4]
  mrdA (ETEE_3593): Penicillin-binding protein 2 (PBP-2) [K05515; EC 3.4.16.4]
  mrdA (ETEE_0745): Penicillin-binding protein 2 (PBP-2) [K05515; EC 3.4.16.4]
  ftsI (ETEE_2398): Cell division protein FtsI [Peptidoglycan synthetase] [K03587; EC 3.4.16.4]
  ftsI (ETEE_3301): Cell division protein FtsI [Peptidoglycan synthetase] [K03587; EC 3.4.16.4]
